FMN biosynthesis in Planococcus koreensis

Class: Cofactor biosynthesis. Proteins placed by automatic annotation (unreviewed entries).

Sub-pathway: FMN from riboflavin (ATP route)
Step 1 of 1: riboflavin kinase (EC 2.7.1.26); FAD synthase (EC 2.7.7.2). Genes: HNQ44_000312 (A0A7W8CNV4)
  riboflavin + ATP = FMN + ADP + H(+) [RHEA:14357]
  FMN + ATP + H(+) = FAD + diphosphate [RHEA:17237]
